Organism: Chamaesiphon minutus PCC 6605. Proteins placed by automatic annotation (unreviewed entries).

Member: UDP-glucose 4-epimerase (EC 5.1.3.2). Genes: Cha6605_3764 (K9UIV6), Cha6605_4695 (K9UMD0)
  UDP-alpha-D-glucose = UDP-alpha-D-galactose [RHEA:22168]

Pathway: galactose metabolism (carbohydrate metabolism) in Chamaesiphon minutus PCC 6605.
